Coenzyme metabolism > tetrahydrofolate metabolism > pterin biosynthesis > dihydroneopterin aldolase
Capsicum annuum, MapMan bin assignment (PLAZA 5.0)

Identifier: 7.5.2.3
Parent bin: Coenzyme metabolism > tetrahydrofolate metabolism > pterin biosynthesis

Genes assigned to this bin (2):
- CAN.G1237.27
- CAN.G1656.10
